Suberin biosynthesis

Organism: Arabidopsis lyrata
Source: Plant Reactome R-ALY-1119418; GO: suberin biosynthetic process (GO:0010345)

Inferred computationally, by protein orthology, from the curated rice pathway; names of forms and residue numbers follow that pathway's proteins.

Part of: Secondary metabolism

Steps, following the curated links (steps without a link are placed after those that make their inputs):

(1) Phenylalanine ammonia-lyase
Reaction: L-Phe => NH3 + trans-cinnamate
Compartment: cytosol
Catalyst: Homologues of phenylalanine ammonia-lyase (LOC_OS04G43760.1), phenylalanine ammonia-lyase activity (EC 4.3.1.24)
Where:
  L-Phe = L-phenylalanine zwitterion
  trans-cinnamate = trans-cinnamic acid
  Homologues of phenylalanine ammonia-lyase (LOC_OS04G43760.1) = any of PAL3, PAL2, LOC9317554, LOC9318728
Follows, from another pathway: aromatic amino acid transferase (in Phenylalanine biosynthesis I)
Next: step 2

(2) Trans-cinnamate 4-monooxygenase
Reaction: trans-cinnamate + O2 + NADPH + H+ => H2O + NADP+ + 4-coumarate
Compartment: cytosol
Catalyst: LOC9317181, trans-cinnamate 4-monooxygenase activity (EC 1.14.14.91)
Where:
  4-coumarate = trans-4-coumaric acid

(3) ferulate+coenzyme A+ATP->feruloyl-CoA+AMP+diphosphate
Reaction: ATP + CoA-SH + ferulate => AMP + PPi + feruloyl-CoA
Compartment: cytosol
Catalyst: AMP-binding domain containing protein (LOC_OS02G46970.1), CoA-ligase activity
Where:
  CoA-SH = coenzyme A(4-)
  ferulate = trans-ferulic acid
  feruloyl-CoA = trans-feruloyl-CoA
  AMP-binding domain containing protein (LOC_OS02G46970.1) = any of fgenesh1_pm.C_scaffold_2000502, Homologues of 4 coumarate-CoA ligase like 1 (LOC_OS08G14760.1)
  Homologues of 4 coumarate-CoA ligase like 1 (LOC_OS08G14760.1) = any of LOC9327714, Al_scaffold_0003_2273

(4) caffeate+coenzyme A+ATP->caffeoyl-CoA+AMP+diphosphate
Reaction: ATP + CoA-SH + caffeate => AMP + PPi + caffeoyl-CoA
Compartment: cytosol
Catalyst: AMP-binding domain containing protein (LOC_OS02G46970.1), CoA-ligase activity
Where:
  caffeate = cis-caffeic acid

Genes (8): Al_scaffold_0003_2273, LOC9317181, LOC9317554, LOC9318728, LOC9327714, PAL2, PAL3, fgenesh1_pm.C_scaffold_2000502